# RNA biosynthesis > organelle machinery > RNA polymerase activities > plastid-encoded RNA polymerase (PEP) complex > regulatory co-factor components > component PRIN2

Organism: Carica papaya
Source: MapMan bin assignment (PLAZA 5.0)

Genes assigned to this bin (2):
- Cpa.g.sc5.349
- Cpa.g.sc5.356

Identifier: 15.6.1.2.3.9
Parent bin: RNA biosynthesis > organelle machinery > RNA polymerase activities > plastid-encoded RNA polymerase (PEP) complex > regulatory co-factor components
